Organism: Dysgonomonas hofstadii. Proteins placed by automatic annotation (unreviewed entries).

Sub-pathway: L-serine from 3-phospho-D-glycerate
Step 2 of 3: phosphoserine transaminase (EC 2.6.1.52). Genes: serC (GGR21_002034, A0A840CWC7)
  O-phospho-L-serine + 2-oxoglutarate = 3-phosphooxypyruvate + L-glutamate [RHEA:14329]
  4-(phosphooxy)-L-threonine + 2-oxoglutarate = (R)-3-hydroxy-2-oxo-4-phosphooxybutanoate + L-glutamate [RHEA:16573]
Step 3 of 3: phosphoserine phosphatase (EC 3.1.3.3). Genes: GGR21_001935 (A0A840CR06)
  O-phospho-L-serine + H2O = L-serine + phosphate [RHEA:21208]
  O-phospho-D-serine + H2O = D-serine + phosphate [RHEA:24873]

Pathway: L-serine biosynthesis (amino-acid biosynthesis) in Dysgonomonas hofstadii.
